Keratan sulfate degradation in Delphinapterus leucas
Subsystem of 9749 (GEMsforTrophicLevels), a genome-scale metabolic model of Delphinapterus leucas. It holds 76 reactions and 13 genes.

1. HMR_7373, EC 3.2.1.51
   H2O + keratan sulfate I => 6-deoxy-L-galactose + keratan sulfate I, degradation product 1  (extracellular)
   Genes: FUCA1 or FUCA2

2. HMR_7375, EC 3.2.1.51
   H2O + keratan sulfate I => 6-deoxy-L-galactose + keratan sulfate I, degradation product 1  (lysosome)
   Genes: FUCA1 or FUCA2

3. HMR_7376, EC 3.5.1.26
   H2O + keratan sulfate I, degradation product 1 => [protein]-L-asparagine + keratan sulfate I, degradation product 2  (lysosome)
   Genes: AGA

4. HMR_7377, EC 3.2.1.96
   H2O + keratan sulfate I, degradation product 2 => keratan sulfate I, degradation product 3 + N-acetylglucosamine  (lysosome)
   Genes: ENGASE

5. HMR_7378, EC 3.1.6.4, 3.2.1.18, 3.2.1.23, 3.4.16.5
   H2O + keratan sulfate I, degradation product 3 => keratan sulfate I, degradation product 4 + N-acetylneuraminate  (lysosome)
   Genes: CTSA and GALNS and NEU1 and GLB1

6. HMR_7379, EC 3.1.6.4, 3.2.1.18, 3.2.1.23, 3.4.16.5
   H2O + keratan sulfate I, degradation product 4 => H+ + keratan sulfate I, degradation product 5 + sulfate  (lysosome)
   Genes: CTSA and GALNS and NEU1 and GLB1

7. HMR_7380, EC 3.1.6.4, 3.2.1.18, 3.2.1.23, 3.4.16.5
   2 H2O + keratan sulfate I, degradation product 5 => 2 galactose + keratan sulfate I, degradation product 6  (lysosome)
   Genes: CTSA and GALNS and NEU1 and GLB1

8. HMR_7381, EC 3.1.6.14
   H2O + keratan sulfate I, degradation product 6 => H+ + keratan sulfate I, degradation product 7 + sulfate  (lysosome)
   Genes: GNS

9. HMR_7383, EC 3.2.1.52
   2 H2O + keratan sulfate I, degradation product 7 => keratan sulfate I, degradation product 8 + 2 N-acetylglucosamine  (lysosome)
   Genes: HEXA or HEXD or HEXB

10. HMR_7384, EC 3.1.6.4, 3.2.1.18, 3.2.1.23, 3.4.16.5
   H2O + keratan sulfate I, degradation product 8 => galactose + keratan sulfate I, degradation product 9  (lysosome)
   Genes: CTSA and GALNS and NEU1 and GLB1

11. HMR_7385, EC 3.1.6.14
   H2O + keratan sulfate I, degradation product 9 => H+ + keratan sulfate I, degradation product 10 + sulfate  (lysosome)
   Genes: GNS

12. HMR_7386, EC 3.2.1.52
   H2O + keratan sulfate I, degradation product 10 => keratan sulfate I, degradation product 11 + N-acetylglucosamine  (lysosome)
   Genes: HEXA or HEXD or HEXB

13. HMR_7388, EC 3.1.6.4, 3.2.1.18, 3.2.1.23, 3.4.16.5
   H2O + keratan sulfate I, degradation product 11 => galactose + keratan sulfate I, degradation product 12  (lysosome)
   Genes: CTSA and GALNS and NEU1 and GLB1

14. HMR_7389, EC 3.1.6.14
   H2O + keratan sulfate I, degradation product 12 => H+ + keratan sulfate I, degradation product 13 + sulfate  (lysosome)
   Genes: GNS

15. HMR_7390, EC 3.2.1.52
   H2O + keratan sulfate I, degradation product 13 => keratan sulfate I, degradation product 14 + N-acetylglucosamine  (lysosome)
   Genes: HEXA or HEXD or HEXB

16. HMR_7392, EC 3.1.6.4, 3.2.1.18, 3.2.1.23, 3.4.16.5
   H2O + keratan sulfate I, degradation product 14 => galactose + keratan sulfate I, degradation product 15  (lysosome)
   Genes: CTSA and GALNS and NEU1 and GLB1

17. HMR_7393, EC 3.1.6.14
   H2O + keratan sulfate I, degradation product 15 => H+ + keratan sulfate I, degradation product 16 + sulfate  (lysosome)
   Genes: GNS

18. HMR_7394, EC 3.2.1.52
   H2O + keratan sulfate I, degradation product 16 => keratan sulfate I, degradation product 17 + N-acetylglucosamine  (lysosome)
   Genes: HEXA or HEXD or HEXB

19. HMR_7396, EC 3.1.6.4, 3.2.1.18, 3.2.1.23, 3.4.16.5
   H2O + keratan sulfate I, degradation product 17 => galactose + keratan sulfate I, degradation product 18  (lysosome)
   Genes: CTSA and GALNS and NEU1 and GLB1

20. HMR_7397, EC 3.1.6.14
   H2O + keratan sulfate I, degradation product 18 => H+ + keratan sulfate I, degradation product 19 + sulfate  (lysosome)
   Genes: GNS

21. HMR_7399, EC 3.2.1.52
   H2O + keratan sulfate I, degradation product 19 => keratan sulfate I, degradation product 20 + N-acetylglucosamine  (lysosome)
   Genes: HEXA or HEXD or HEXB

22. HMR_7400, EC 3.1.6.4, 3.2.1.18, 3.2.1.23, 3.4.16.5
   H2O + keratan sulfate I, degradation product 20 => galactose + keratan sulfate I, degradation product 21  (lysosome)
   Genes: CTSA and GALNS and NEU1 and GLB1

23. HMR_7401, EC 3.1.6.14
   H2O + keratan sulfate I, degradation product 21 => H+ + keratan sulfate I, degradation product 22 + sulfate  (lysosome)
   Genes: GNS

24. HMR_7402, EC 3.2.1.52
   H2O + keratan sulfate I, degradation product 22 => keratan sulfate I, degradation product 23 + N-acetylglucosamine  (lysosome)
   Genes: HEXA or HEXD or HEXB

25. HMR_7404, EC 3.1.6.4, 3.2.1.18, 3.2.1.23, 3.4.16.5
   H2O + keratan sulfate I, degradation product 23 => galactose + keratan sulfate I, degradation product 24  (lysosome)
   Genes: CTSA and GALNS and NEU1 and GLB1

26. HMR_7405, EC 3.1.6.14
   H2O + keratan sulfate I, degradation product 24 => H+ + keratan sulfate I, degradation product 25 + sulfate  (lysosome)
   Genes: GNS

27. HMR_7406, EC 3.2.1.52
   H2O + keratan sulfate I, degradation product 25 => keratan sulfate I, degradation product 26 + N-acetylglucosamine  (lysosome)
   Genes: HEXA or HEXD or HEXB

28. HMR_7408, EC 3.1.6.4, 3.2.1.18, 3.2.1.23, 3.4.16.5
   H2O + keratan sulfate I, degradation product 26 => galactose + keratan sulfate I, degradation product 27  (lysosome)
   Genes: CTSA and GALNS and NEU1 and GLB1

29. HMR_7409, EC 3.1.6.14
   H2O + keratan sulfate I, degradation product 27 => H+ + keratan sulfate I, degradation product 28 + sulfate  (lysosome)
   Genes: GNS

30. HMR_7410, EC 3.2.1.52
   H2O + keratan sulfate I, degradation product 28 => keratan sulfate I, degradation product 29 + N-acetylglucosamine  (lysosome)
   Genes: HEXA or HEXD or HEXB

31. HMR_7412, EC 3.1.6.4, 3.2.1.18, 3.2.1.23, 3.4.16.5
   H2O + keratan sulfate I, degradation product 29 => galactose + keratan sulfate I, degradation product 30  (lysosome)
   Genes: CTSA and GALNS and NEU1 and GLB1

32. HMR_7413, EC 3.1.6.14
   H2O + keratan sulfate I, degradation product 30 => H+ + keratan sulfate I, degradation product 31 + sulfate  (lysosome)
   Genes: GNS

33. HMR_7414, EC 3.2.1.52
   H2O + keratan sulfate I, degradation product 31 => keratan sulfate I, degradation product 32 + N-acetylglucosamine  (lysosome)
   Genes: HEXA or HEXD or HEXB

34. HMR_7416, EC 3.1.6.4, 3.2.1.18, 3.2.1.23, 3.4.16.5
   H2O + keratan sulfate I, degradation product 32 => galactose + keratan sulfate I, degradation product 33  (lysosome)
   Genes: CTSA and GALNS and NEU1 and GLB1

35. HMR_7417, EC 3.1.6.14
   H2O + keratan sulfate I, degradation product 33 => H+ + keratan sulfate I, degradation product 34 + sulfate  (lysosome)
   Genes: GNS

36. HMR_7419, EC 3.2.1.52
   H2O + keratan sulfate I, degradation product 34 => keratan sulfate I, degradation product 35 + N-acetylglucosamine  (lysosome)
   Genes: HEXA or HEXD or HEXB

37. HMR_7420, EC 3.1.6.4, 3.2.1.18, 3.2.1.23, 3.4.16.5
   H2O + keratan sulfate I, degradation product 35 => galactose + keratan sulfate I, degradation product 36  (lysosome)
   Genes: CTSA and GALNS and NEU1 and GLB1

38. HMR_7421, EC 3.1.6.14
   H2O + keratan sulfate I, degradation product 36 => H+ + keratan sulfate I, degradation product 37 + sulfate  (lysosome)
   Genes: GNS

39. HMR_7422, EC 3.2.1.52
   H2O + keratan sulfate I, degradation product 37 => keratan sulfate I, degradation product 38 + N-acetylglucosamine  (lysosome)
   Genes: HEXA or HEXD or HEXB

40. HMR_7424, EC 3.1.6.4, 3.2.1.18, 3.2.1.23, 3.4.16.5
   H2O + keratan sulfate I, degradation product 38 => galactose + keratan sulfate I, degradation product 39  (lysosome)
   Genes: CTSA and GALNS and NEU1 and GLB1

41. HMR_7425, EC 3.2.1.52
   H2O + keratan sulfate I, degradation product 39 => keratan sulfate I, degradation product 40 + N-acetylglucosamine  (lysosome)
   Genes: HEXA or HEXD or HEXB

42. HMR_7426, EC 3.1.6.4, 3.2.1.18, 3.2.1.23, 3.4.16.5
   H2O + keratan sulfate I, degradation product 40 => galactose + keratan sulfate I, degradation product 41  (lysosome)
   Genes: CTSA and GALNS and NEU1 and GLB1

43. HMR_7427, EC 3.2.1.52
   H2O + keratan sulfate I, degradation product 41 => (alpha-D-mannosyl)2-beta-D-mannosyl-N-acetylglucosamine + N-acetylglucosamine  (lysosome)
   Genes: HEXA or HEXD or HEXB

44. HMR_7423, EC 3.2.1.52
   2 H2O + keratan sulfate I, degradation product 36 => H+ + keratan sulfate I, degradation product 38 + N-acetylglucosamine + sulfate  (lysosome)
   Genes: HEXA or HEXD or HEXB

45. HMR_7418, EC 3.2.1.52
   2 H2O + keratan sulfate I, degradation product 33 => H+ + keratan sulfate I, degradation product 35 + N-acetylglucosamine + sulfate  (lysosome)
   Genes: HEXA or HEXD or HEXB

46. HMR_7415, EC 3.2.1.52
   2 H2O + keratan sulfate I, degradation product 30 => H+ + keratan sulfate I, degradation product 32 + N-acetylglucosamine + sulfate  (lysosome)
   Genes: HEXA or HEXD or HEXB

47. HMR_7411, EC 3.2.1.52
   2 H2O + keratan sulfate I, degradation product 27 => H+ + keratan sulfate I, degradation product 29 + N-acetylglucosamine + sulfate  (lysosome)
   Genes: HEXA or HEXD or HEXB

48. HMR_7407, EC 3.2.1.52
   2 H2O + keratan sulfate I, degradation product 24 => H+ + keratan sulfate I, degradation product 26 + N-acetylglucosamine + sulfate  (lysosome)
   Genes: HEXA or HEXD or HEXB

49. HMR_7403, EC 3.2.1.52
   2 H2O + keratan sulfate I, degradation product 21 => H+ + keratan sulfate I, degradation product 23 + N-acetylglucosamine + sulfate  (lysosome)
   Genes: HEXA or HEXD or HEXB

50. HMR_7398, EC 3.2.1.52
   2 H2O + keratan sulfate I, degradation product 18 => H+ + keratan sulfate I, degradation product 20 + N-acetylglucosamine + sulfate  (lysosome)
   Genes: HEXA or HEXD or HEXB

51. HMR_7395, EC 3.2.1.52
   2 H2O + keratan sulfate I, degradation product 15 => H+ + keratan sulfate I, degradation product 17 + N-acetylglucosamine + sulfate  (lysosome)
   Genes: HEXA or HEXD or HEXB

52. HMR_7391, EC 3.2.1.52
   2 H2O + keratan sulfate I, degradation product 12 => H+ + keratan sulfate I, degradation product 14 + N-acetylglucosamine + sulfate  (lysosome)
   Genes: HEXA or HEXD or HEXB

53. HMR_7387, EC 3.2.1.52
   2 H2O + keratan sulfate I, degradation product 9 => H+ + keratan sulfate I, degradation product 11 + N-acetylglucosamine + sulfate  (lysosome)
   Genes: HEXA or HEXD or HEXB

54. HMR_7382, EC 3.2.1.52
   3 H2O + keratan sulfate I, degradation product 6 => H+ + keratan sulfate I, degradation product 8 + 2 N-acetylglucosamine + sulfate  (lysosome)
   Genes: HEXA or HEXD or HEXB

55. HMR_7455, EC 3.1.6.4, 3.2.1.18, 3.2.1.23, 3.4.16.5
   H2O + keratan sulfate II (core 2-linked) => keratan sulfate II (core 2-linked), degradation product 1 + N-acetylneuraminate  (lysosome)
   Genes: CTSA and GALNS and NEU1 and GLB1

56. HMR_7456, EC 3.1.6.4, 3.2.1.18, 3.2.1.23, 3.4.16.5
   H2O + keratan sulfate II (core 2-linked), degradation product 1 => H+ + keratan sulfate II (core 2-linked), degradation product 2 + sulfate  (lysosome)
   Genes: CTSA and GALNS and NEU1 and GLB1

57. HMR_7457, EC 3.1.6.4, 3.2.1.18, 3.2.1.23, 3.4.16.5
   2 H2O + keratan sulfate II (core 2-linked), degradation product 2 => 2 galactose + keratan sulfate II (core 2-linked), degradation product 3  (lysosome)
   Genes: CTSA and GALNS and NEU1 and GLB1

58. HMR_7458, EC 3.1.6.14
   H2O + keratan sulfate II (core 2-linked), degradation product 3 => H+ + keratan sulfate II (core 2-linked), degradation product 4 + sulfate  (lysosome)
   Genes: GNS

59. HMR_7460, EC 3.2.1.52
   H2O + keratan sulfate II (core 2-linked), degradation product 4 => keratan sulfate II (core 2-linked), degradation product 5 + N-acetylglucosamine  (lysosome)
   Genes: HEXA or HEXD or HEXB

60. HMR_7461, EC 3.1.6.4, 3.2.1.18, 3.2.1.23, 3.4.16.5
   H2O + keratan sulfate II (core 2-linked), degradation product 5 => galactose + keratan sulfate II (core 2-linked), degradation product 6  (lysosome)
   Genes: CTSA and GALNS and NEU1 and GLB1

61. HMR_7462, EC 3.2.1.52
   2 H2O + keratan sulfate II (core 2-linked), degradation product 6 => H+ + keratan sulfate II (core 2-linked), degradation product 8 + N-acetylglucosamine + sulfate  (lysosome)
   Genes: HEXA or HEXD or HEXB

62. HMR_7465, EC 3.1.6.4, 3.2.1.18, 3.2.1.23, 3.4.16.5
   H2O + keratan sulfate II (core 2-linked), degradation product 8 => galactose + keratan sulfate II (core 2-linked), degradation product 9  (lysosome)
   Genes: CTSA and GALNS and NEU1 and GLB1

63. HMR_7466, EC 3.2.1.52
   H2O + keratan sulfate II (core 2-linked), degradation product 9 => F1alpha + N-acetylglucosamine  (lysosome)
   Genes: HEXA or HEXD or HEXB

64. HMR_7467, EC 3.1.6.4, 3.2.1.18, 3.2.1.23, 3.4.16.5
   F1alpha + H2O => core 6 + galactose  (lysosome)
   Genes: CTSA and GALNS and NEU1 and GLB1

65. HMR_7468
   core 6 + H2O => N-acetylglucosamine + Tn-antigen  (lysosome)

66. Alpha-N-Acetylgalactosaminidase (HMR_7469), EC 3.2.1.49
   H+ + Tn-antigen + UDP => [protein]-L-serine + UDP-N-acetyl-D-galactosamine  (lysosome)
   Genes: NAGA

67. N-Acetylgalactosaminidase, Alpha- (NAGA2ly), EC 3.2.1.49
   H+ + Tn-antigen + UDP => UDP-N-acetyl-D-galactosamine + Protein-Linked Serine Or Threonine Residue (O-Glycosylation Site)  (lysosome)
   Genes: NAGA
   Evidence: PMID 2174888, 2551294

68. HMR_7463, EC 3.1.6.14
   H2O + keratan sulfate II (core 2-linked), degradation product 6 => H+ + keratan sulfate II (core 2-linked), degradation product 7 + sulfate  (lysosome)
   Genes: GNS

69. HMR_7464, EC 3.2.1.52
   H2O + keratan sulfate II (core 2-linked), degradation product 7 => keratan sulfate II (core 2-linked), degradation product 8 + N-acetylglucosamine  (lysosome)
   Genes: HEXA or HEXD or HEXB

70. HMR_7459, EC 3.2.1.52
   2 H2O + keratan sulfate II (core 2-linked), degradation product 3 => H+ + keratan sulfate II (core 2-linked), degradation product 5 + N-acetylglucosamine + sulfate  (lysosome)
   Genes: HEXA or HEXD or HEXB

71. HMR_7484, EC 3.1.6.4, 3.2.1.18, 3.2.1.23, 3.4.16.5
   H2O + keratan sulfate II (core 4-linked) => keratan sulfate II (core 4-linked), degradation product 1 + N-acetylneuraminate  (lysosome)
   Genes: CTSA and GALNS and NEU1 and GLB1

72. HMR_7485, EC 3.1.6.4, 3.2.1.18, 3.2.1.23, 3.4.16.5
   H2O + keratan sulfate II (core 4-linked), degradation product 1 => H+ + keratan sulfate II (core 4-linked), degradation product 2 + sulfate  (lysosome)
   Genes: CTSA and GALNS and NEU1 and GLB1

73. HMR_7486, EC 3.1.6.4, 3.2.1.18, 3.2.1.23, 3.4.16.5
   2 H2O + keratan sulfate II (core 4-linked), degradation product 2 => 2 galactose + keratan sulfate II (core 4-linked), degradation product 3  (lysosome)
   Genes: CTSA and GALNS and NEU1 and GLB1

74. HMR_7487, EC 3.1.6.14
   H2O + keratan sulfate II (core 4-linked), degradation product 3 => H+ + keratan sulfate II (core 4-linked), degradation product 4 + sulfate  (lysosome)
   Genes: GNS

75. HMR_7489, EC 3.2.1.52
   2 H2O + keratan sulfate II (core 4-linked), degradation product 4 => keratan sulfate II (core 2-linked), degradation product 5 + 2 N-acetylglucosamine  (lysosome)
   Genes: HEXA or HEXD or HEXB

76. HMR_7488, EC 3.2.1.52
   3 H2O + keratan sulfate II (core 4-linked), degradation product 3 => H+ + keratan sulfate II (core 2-linked), degradation product 5 + 2 N-acetylglucosamine + sulfate  (lysosome)
   Genes: HEXA or HEXD or HEXB

Genes: FUCA1, FUCA2, AGA, ENGASE, CTSA, GALNS, NEU1, GLB1, GNS, HEXA, HEXD, HEXB, NAGA